Phytohormone action > signalling peptides > NCRP (non-cysteine-rich-peptide) category > IDL-peptide activity > IDA/IDL-peptide receptor (HAESA)
Miscanthus sinensis, MapMan bin assignment (PLAZA 5.0)

Identifier: 11.10.1.5.2
Parent bin: Phytohormone action > signalling peptides > NCRP (non-cysteine-rich-peptide) category > IDL-peptide activity

Genes assigned to this bin (5):
- Misin05G002800
- Misin05G006200
- Misin04G162800
- Misin13G090400
- Misin03G141900
